L-leucine biosynthesis in Aminobacterium colombiense DSM 12261

Class: Amino-acid biosynthesis. Proteins placed by automatic annotation (unreviewed entries).

Sub-pathway: L-leucine from 3-methyl-2-oxobutanoate
Step 1 of 4: 2-isopropylmalate synthase (EC 2.3.3.13). Genes: leuA (Amico_0101, D5ECG7)
  3-methyl-2-oxobutanoate + acetyl-CoA + H2O = (2S)-2-isopropylmalate + CoA + H(+) [RHEA:21524]
Step 2 of 4: 3-isopropylmalate dehydratase (EC 4.2.1.33). Genes: leuD (Amico_0099, D5ECG5), leuC (Amico_0100, D5ECG6), leuD (Amico_1703, D5EGY7), leuC (Amico_1704, D5EGY8)
  (2R,3S)-3-isopropylmalate = (2S)-2-isopropylmalate [RHEA:32287]
